Cellular respiration > oxidative phosphorylation > NADH dehydrogenase complex > module P (proton translocation) > component ND2/NQO14
Physcomitrium patens, MapMan bin assignment (MapMan store resource 542)

Identifier: 2.4.1.3.2
Parent bin: Cellular respiration > oxidative phosphorylation > NADH dehydrogenase complex > module P (proton translocation)

Genes assigned to this bin (2):
- q1xgb4|q1xgb4_phypa
- q6yxr9|nu2c_phypa
